EMBL GEMs Pseudomonas marincola JCM 14761: Murein Biosynthesis
Organism: Pseudomonas marincola JCM 14761
12 reactions and 9 genes.
The model file names no subsystems; reactions are grouped by the subsystem or pathway that their identifiers have in BiGG, VMH, KEGG or MetaCyc, so a group may be only a fragment of its pathway.

- H2O + Two linked disacharide pentapeptide and tripeptide murein units (uncrosslinked, middle of chain) -> D-Alanine + Two linked disacharide tetrapeptide and tripeptide murein units (uncrosslinked, middle of chain) in the periplasm. Murein D,D-carboxypeptidase (murein5p3p) (periplasm) (EC 3.4.16.4), encoded by WP_069900750.1 or WP_090509181.1.
- 2 Undecaprenyl-diphospho-N-acetylmuramoyl-(N-acetylglucosamine)-L-ala-D-glu-meso-2,6-diaminopimeloyl-D-ala-D-ala [cytosol] -> 2 H+ [cytosol] + 2 Undecaprenyl diphosphate [cytosol] + Two linked disacharide pentapeptide murein units (uncrosslinked, middle of chain) [periplasm]. Murein polymerizing transglycosylase, encoded by WP_090510174.1 or WP_090513716.1 or WP_090515498.1 or (WP_090509489.1 and WP_090510174.1) or (WP_090509489.1 and WP_090513716.1) or (WP_090509489.1 and WP_090515498.1).
- Two linked disacharide pentapeptide murein units (uncrosslinked, middle of chain) -> D-Alanine + Two disacharide linked murein units, pentapeptide crosslinked tetrapeptide (A2pm->D-ala) (middle of chain) in the periplasm. Murein crosslinking transpeptidase 1A:(A2pm->D-ala) (periplasm), encoded by WP_090510174.1 or WP_090513081.1 or WP_090514697.1 or WP_090515498.1.
- H2O + Two disacharide linked murein units, pentapeptide crosslinked tetrapeptide (A2pm->D-ala) (middle of chain) -> D-Alanine + Two disacharide linked murein units, tetrapeptide corsslinked tetrapeptide (A2pm->D-ala) (middle of chain) in the periplasm. Murein D,D-carboxypeptidase (murein5px4p) (periplasm) (EC 3.4.16.4), encoded by WP_069900750.1 or WP_090509181.1.
- H2O + Two disacharide linked murein units, pentapeptide crosslinked tetrapeptide (A2pm->D-ala) (middle of chain) -> D-Alanyl-D-alanine + Two disacharide linked murein units, tripeptide crosslinked tetrapeptide (A2pm->D-ala) (middle of chain) in the periplasm. Murein L,D-carboxypeptidase (murein5px4p) (periplasm) (EC 3.4.17.13), no gene assigned.
- Two linked disacharide pentapeptide murein units (uncrosslinked, middle of chain) -> D-Alanyl-D-alanine + Two disacharide linked murein units, pentapeptide corsslinked tripeptide (A2pm->A2pm) (middle of chain) in the periplasm. Murein crosslinking transpeptidase 1B:(A2pm->A2pm) (periplasm), encoded by WP_090510174.1 or WP_090515498.1.
- H2O + Two disacharide linked murein units, pentapeptide corsslinked tripeptide (A2pm->A2pm) (middle of chain) -> D-Alanyl-D-alanine + Two disacharide linked murein units, tripeptide crosslinked tripeptide (A2pm->A2pm) (middle of chain) in the periplasm. Murein L,D-carboxypeptidase (murein5px3p) (periplasm) (EC 3.4.17.13), no gene assigned.
- H2O + Two linked disacharide pentapeptide murein units (uncrosslinked, middle of chain) -> D-Alanine + Two linked disacharide pentapeptide and tetrapeptide murein units (uncrosslinked, middle of chain) in the periplasm. Murein D,D-carboxypeptidase (murein5p5p) (periplasm) (EC 3.4.16.4), encoded by WP_069900750.1 or WP_090509181.1.
- H2O + Two linked disacharide pentapeptide and tetrapeptide murein units (uncrosslinked, middle of chain) -> D-Alanine + Two linked disacharide tetrapeptide murein units (uncrosslinked, middle of chain) in the periplasm. Murein D,D-carboxypeptidase (murein5p4p) (periplasm) (EC 3.4.16.4), encoded by WP_069900750.1 or WP_090509181.1.
- Undecaprenyl-diphospho-N-acetylmuramoyl-(N-acetylglucosamine)-L-ala-D-glu-meso-2,6-diaminopimeloyl-D-ala-D-ala [cytosol] + Two linked disacharide pentapeptide murein units (uncrosslinked, middle of chain) [periplasm] -> H+ [cytosol] + Undecaprenyl diphosphate [cytosol] + Three linked disacharide pentapeptide murein units (uncrosslinked, middle of chain) [periplasm]. Murein polymerizing transglycosylase 2 (three linked units), encoded by WP_090510174.1 or WP_090513716.1 or WP_090513838.1 or WP_090515498.1 or (WP_090509489.1 and WP_090510174.1) or (WP_090509489.1 and WP_090513716.1) or (WP_090509489.1 and WP_090515498.1).
- Three linked disacharide pentapeptide murein units (uncrosslinked, middle of chain) -> 2 D-Alanine + Three disacharide linked murein units (pentapeptide crosslinked tetrapeptide (A2pm->D-ala) tetrapeptide corsslinked tetrapeptide (A2pm->D-ala)) (middle of chain) in the periplasm. Murein crosslinking transpeptidase 1A:(A2pm->D-ala) (periplasm), encoded by WP_090510174.1 or WP_090513081.1 or WP_090514697.1 or WP_090515498.1.
- H2O + Three disacharide linked murein units (pentapeptide crosslinked tetrapeptide (A2pm->D-ala) tetrapeptide corsslinked tetrapeptide (A2pm->D-ala)) (middle of chain) -> D-Alanine + Three disacharide linked murein units (tetrapeptide crosslinked tetrapeptide (A2pm->D-ala) & tetrapeptide corsslinked tetrapeptide (A2pm->D-ala)) (middle of chain) in the periplasm. Murein D,D-carboxypeptidase (murein5px4px4p) (periplasm) (EC 3.4.16.4), encoded by WP_069900750.1 or WP_090509181.1.